One subsystem of EMBL GEMs Aquimarina amphilecti DSM 25232, a genome-scale metabolic model of Aquimarina amphilecti DSM 25232: 8 reactions and 10 genes.
The model file names no subsystems; reactions are grouped by the subsystem or pathway that their identifiers have in BiGG, VMH, KEGG or MetaCyc, so a group may be only a fragment of its pathway.

1. D-serine dehydrogenase
   NADP+ + D-Serine <-> 2-Aminomalonate semialdehyde + H+ + NADPH  (cytosol)
   Genes: WP_091406247.1

2. L-serine dehydrogenase, EC 1.1.1.276
   NADP+ + L-Serine <-> 2-Aminomalonate semialdehyde + H+ + NADPH  (cytosol)
   Genes: WP_091406247.1

3. Glycine hydroxymethyltransferase, reversible, EC 2.1.2.1
   L-Serine + 5,6,7,8-Tetrahydrofolate <-> Glycine + H2O + 5,10-Methylenetetrahydrofolate  (cytosol)
   Genes: WP_091412035.1

4. Glycine C-acetyltransferase, EC 2.3.1.37
   Acetyl-CoA + Glycine <-> L-2-Amino-3-oxobutanoate + CoA  (cytosol)
   Genes: WP_091406929.1 or WP_091407618.1 or WP_091412152.1

5. Glycerate kinase, EC 2.7.1.31
   ATP + (R)-Glycerate -> D-Glycerate 2-phosphate + ADP + H+  (cytosol)
   Genes: WP_091410028.1

6. Phosphoglycerate dehydrogenase, EC 1.1.1.95
   3-Phospho-D-glycerate + NAD+ -> 3-Phosphohydroxypyruvate + H+ + NADH  (cytosol)
   Genes: WP_091405990.1 or WP_091411709.1

7. Phosphoserine transaminase, EC 2.6.1.52
   3-Phosphohydroxypyruvate + L-Glutamate -> 2-Oxoglutarate + O-Phospho-L-serine  (cytosol)
   Genes: WP_091405988.1

8. L-serine deaminase, EC 4.3.1.19
   L-Serine -> Ammonium + Pyruvate  (cytosol)
   Genes: WP_091412692.1

Genes: WP_091406247.1, WP_091412035.1, WP_091406929.1, WP_091407618.1, WP_091412152.1, WP_091410028.1, WP_091405990.1, WP_091411709.1, WP_091405988.1, WP_091412692.1

Subsystem: Glycine and Serine Metabolism